Target: Grin1
Organism: Mus musculus (translated from human by orthology)
Evidence: text mining, prediction, high-throughput screens or automatic expansion of pathway diagrams; not curated as such by hand
Identifier: P35438
Protein name: Glutamate receptor ionotropic, NMDA 1

Text-mined or predicted regulation:
Phosphorylation at Ser890 by Prkcb [KEA; PMID 17570479]
Phosphorylation at Ser896 by Ghsr [REACH; PMID 26490687]; Prkcb [KEA; PMID 17570479]; Rps6ka3 [KEA; PMID 17570479]
Phosphorylation at Ser897 by Nlgn1 [RLIMS-P; PMID 26038702]; Prkcb [KEA; PMID 17570479]